Organism: Rickettsia tamurae subsp. buchneri. Proteins placed by automatic annotation (unreviewed entries).

Member: glycine hydroxymethyltransferase (EC 2.1.2.1); D-alanine 2-hydroxymethyltransferase (EC 2.1.2.7). Genes: glyA2 (REISMN_06295, A0A8E1BZM0)
  (6R)-5,10-methylene-5,6,7,8-tetrahydrofolate + glycine + H2O = (6S)-5,6,7,8-tetrahydrofolate + L-serine [RHEA:15481]
  (6R)-5,10-methylene-5,6,7,8-tetrahydrofolate + D-alanine + H2O = 2-methylserine + (6S)-5,6,7,8-tetrahydrofolate [RHEA:10064]
Member: methylenetetrahydrofolate dehydrogenase (NADP(+)) (EC 1.5.1.5); methenyltetrahydrofolate cyclohydrolase (EC 3.5.4.9). Genes: folD (REISMN_02005, A0A8E0WMP4)
  (6R)-5,10-methylene-5,6,7,8-tetrahydrofolate + NADP(+) = (6R)-5,10-methenyltetrahydrofolate + NADPH [RHEA:22812]
  (6R)-5,10-methenyltetrahydrofolate + H2O = (6R)-10-formyltetrahydrofolate + H(+) [RHEA:23700]

Pathway: tetrahydrofolate interconversion (one-carbon metabolism) in Rickettsia tamurae subsp. buchneri.
